A pathway in Mus musculus.

Interactions (the order is not curated; it follows the arrows of the diagram):
1. (Tlr8, Tlr7, Tlr3) stimulates Tbk1 (PMID 33132005)
2. Tbk1 stimulates Irf3 (PMID 33132005)
3. Tbk1 stimulates Nfkb1 (PMID 33132005)
4. Irf3 leads to Irf3 [nucleus] (dashed line)
5. Nfkb1 leads to Nfkb1 [nucleus] (dashed line)
6. Ddx58 (Rigi) stimulates Mavs (PMID 33132005)
7. Mavs stimulates Tbk1 (PMID 33132005)
8. Ifih1 stimulates Mavs (PMID 33132005)
9. Cgas stimulates Sting1 [golgi apparatus] (PMID 33132005)
10. Sting1 [golgi apparatus] stimulates Tbk1 (PMID 33132005)
11. (Irf3, Nfkb1) stimulates (Il6, CCL2, Tnf, IFN-I, Cxcl10, IFN-II, Il1b, Csf2, Il18, CXCL8, Cxcl9, Cxcl11) (PMID 33132005)
12. (Il6, CCL2, Tnf, IFN-I, Cxcl10, IFN-II, Il1b, Csf2, Il18, CXCL8, Cxcl9, Cxcl11) stimulates Cell death

Genes and proteins (20): Il6, Ccl2, Cgas, Tlr8, Ifih1, Rigi, Tnf, Cxcl10, Tlr7, Tlr3, Mavs, Nfkb1, Il1b, Sting1, Csf2, Il18, Cxcl9, Tbk1, Cxcl11, Irf3

Metabolites: CXCL8 (CHEBI:138181)

This is the pathway: Lung pathology of COVID-19
Mus musculus pathway, WikiPathways WP5146
This pathway was inferred from Homo sapiens pathway WP5146.gpml (WP5146_r139295) with a 95.0% conversion rate.
Classified as: COVID-19; epithelial cell

This pathway is based on figure 4 of Ref 1

Beginning of a pathway on the Lung Pathology of COVID-19 based on a figure in a paper (Reference 1)

Diagram labels: SARS-CoV-2; Increased in serum and bronchoalveolar lavage fluid; Nucleus; Airway epithelial cell
References:
- Harrison AG et al. (2020) Mechanisms of SARS-CoV-2 Transmission and Pathogenesis. Trends Immunol. PMID 33132005